Pyrimidine metabolism in Evtepia gabavorus (metagenomic species pangenome msp_0509)
Subsystem of Gut microbiome atlas model msp_0509, a genome-scale metabolic model of Evtepia gabavorus (metagenomic species pangenome msp_0509). It holds 43 reactions.
The model file names no subsystems; reactions are grouped by the subsystem or pathway that their identifiers have in BiGG, VMH, KEGG or MetaCyc, so a group may be only a fragment of its pathway.

reaction | equation | compartment | EC | gene rule | PMID
rxn00363: Cytidine-5'-monophosphate phosphohydrolase | H2O + CMP -> Phosphate + H+ + Cytidine | cytosol | 3.1.3.5, 3.1.3.5 | - | -
rxn00365: ATP:cytidine 5'-phosphotransferase | ATP + Cytidine -> ADP + CMP | cytosol | 2.7.1.48 | - | -
rxn00368: UTP:cytidine 5'-phosphotransferase | UTP + Cytidine -> UDP + CMP | cytosol | 2.7.1.48 | - | -
rxn00369: GTP:cytidine 5'-phosphotransferase | GTP + Cytidine -> GDP + CMP | cytosol | 2.7.1.48 | - | -
rxn00707: ITP:cytidine 5'-phosphotransferase | ITP + Cytidine -> CMP + IDP | cytosol | 2.7.1.48 | - | -
rxn01368: Cytidine aminohydrolase | H2O + H+ + Cytidine -> NH3 + Uridine | cytosol | 3.5.4.5 | - | -
rxn00709: ATP:uridine 5'-phosphotransferase | ATP + Uridine -> ADP + UMP | cytosol | 2.7.1.48 | - | -
rxn00119: ATP:nucleoside-phosphate phosphotransferase | ATP + UMP <-> ADP + UDP | cytosol | 2.7.4.4, 2.7.4.14, 2.7.4.22, 2.7.4.- | - | -
rxn00708: Uridine 5'-monophosphate phosphohydrolase | H2O + UMP -> Phosphate + H+ + Uridine | cytosol | 3.1.3.5, 3.1.3.5 | - | -
rxn00712: UTP:uridine 5'-phosphotransferase | UTP + Uridine -> UDP + UMP | cytosol | 2.7.1.48 | - | -
rxn00710: Orotidine-5'-phosphate carboxy-lyase | H+ + Orotidylic acid <-> CO2 + UMP | cytosol | 4.1.1.23 | - | -
rxn00713: GTP:uridine 5'-phosphotransferase | GTP + Uridine -> GDP + UMP | cytosol | 2.7.1.48 | - | -
rxn00715: ITP:uridine 5'-phosphotransferase | ITP + Uridine -> IDP + UMP | cytosol | 2.7.1.48 | - | -
rxn01366: Uridine:orthophosphate ribosyltransferase | Phosphate + H+ + Uridine <-> Uracil + Ribose 1-phosphate | cytosol | 2.4.2.2, 2.4.2.3 | - | -
rxn00711: UMP:pyrophosphate phosphoribosyltransferase | Uracil + PRPP -> PPi + UMP | cytosol | 2.4.2.9 | - | -
rxn00776: Uracil hydro-lyase (adding D-ribose 5-phosphate) | Uracil + ribose-5-phosphate -> H2O + Pseudouridine 5'-phosphate | cytosol | 4.2.1.70 | - | -
rxn01799: deoxyuridine:orthophosphate 2-deoxy-D-ribosyltransferase | Phosphate + H+ + Deoxyuridine <-> Uracil + deoxyribose-1-phosphate | cytosol | 2.4.2.1, 2.4.2.4, 2.4.2.23, 2.4.2.2 | - | -
rxn01370: dGTP:uridine 5'-phosphotransferase | dGTP + Uridine -> UMP + dGDP | cytosol | 2.7.1.48 | - | -
rxn01679: dUTP:uridine 5'-phosphotransferase | Uridine + dUTP -> UMP + dUDP | cytosol | 2.7.1.48 | - | -
rxn01517: ATP:dTMP phosphotransferase | ATP + dUMP <-> ADP + dUDP | cytosol | 2.7.4.4, 2.7.4.9 | - | -
rxn01510: dGTP:cytidine 5'-phosphotransferase | dGTP + Cytidine -> CMP + dGDP | cytosol | 2.7.1.48 | - | -
rxn01706: dUTP:cytidine 5'-phosphotransferase | dUTP + Cytidine -> CMP + dUDP | cytosol | 2.7.1.48 | - | -
rxn00364: ATP:CMP phosphotransferase | ATP + CMP <-> ADP + CDP | cytosol | 2.7.4.14 | - | -
rxn00414: Carbon-dioxide:L-glutamine amido-ligase (ADP-forming, | H2O + 2 ATP + L-Glutamine + H2CO3 -> 2 ADP + Phosphate + L-Glutamate + H+ + Carbamoylphosphate | cytosol | 6.3.5.5 | - | -
rxn01018: Carbamoyl-phosphate:L-aspartate carbamoyltransferase | L-Aspartate + Carbamoylphosphate -> Phosphate + 2 H+ + N-Carbamoyl-L-aspartate | cytosol | 2.1.3.2 | - | -
rxn01465: (S)-Dihydroorotate amidohydrolase | H2O + S-Dihydroorotate <-> H+ + N-Carbamoyl-L-aspartate | cytosol | 3.5.2.3 | - | -
rxn01361: (S)-Dihydroorotate:(acceptor) oxidoreductase | NADH + H+ + Orotate -> NAD + S-Dihydroorotate | cytosol | 1.3.1.14, 1.3.99.11, 1.3.3.2 | - | -
rxn01362: Orotidine-5'-phosphate:pyrophosphate phosphoribosyltransferase | PRPP + Orotate -> PPi + Orotidylic acid | cytosol | 2.4.2.10 | - | -
rxn01513: ATP:dTMP phosphotransferase | ATP + dTMP <-> ADP + dTDP | cytosol | 2.7.4.12, 2.7.4.9 | - | -
rxn01800: Deoxycytidine aminohydrolase | H2O + H+ + Deoxycytidine -> NH3 + Deoxyuridine | cytosol | 3.5.4.14, 3.5.4.5 | - | -
rxn01518: ATP:deoxyuridine 5'-phosphotransferase | ATP + Deoxyuridine -> ADP + dUMP | cytosol | 2.7.1.21 | - | -
rxn01521: 5'-nucleotidase (dUMP) | H2O + dUMP -> Phosphate + H+ + Deoxyuridine | cytosol | 3.1.3.5, 3.1.3.5 | - | -
rxn02375: ATP:pseudouridine 5'-phosphotransferase | ATP + Pseudouridine -> ADP + Pseudouridine 5'-phosphate | cytosol | 2.7.1.83 | - | -
rxn02522: 2',3'-Cyclic UMP 3'-nucleotidohydrolase | H2O + 2',3'-Cyclic UMP -> 3'-UMP | cytosol | 3.1.4.16 | - | -
rxn01367: Uridine 3'-monophosphate phosphohydrolase | H2O + 3'-UMP -> Phosphate + H+ + Uridine | cytosol | 3.1.3.6 | - | -
rxn02762: 2',3'-Cyclic CMP 3'-nucleotidohydrolase | H2O + 2',3'-Cyclic CMP -> 3'-CMP | cytosol | 3.1.4.16 | - | -
rxn01704: Cytidine 3'-phosphate phosphohydrolase | H2O + 3'-CMP -> Phosphate + H+ + Cytidine | cytosol | 3.1.3.6 | - | -
rxn05289: TRDR | NADP + trdrd -> NADPH + H+ + trdox | cytosol | 1.6.4.5, 1.8.1.9 | - | -
rxn00407: CTP aminohydrolase | H2O + CTP + H+ -> NH3 + UTP | cytosol | 3.5.4.13 | - | -
rxn00410: UTP:ammonia ligase(ADP-forming) | ATP + NH3 + UTP <-> ADP + Phosphate + CTP + 2 H+ | cytosol | 6.3.4.2 | - | -
rxn00412: UTP:ammonia ligase(ADP-forming) | H2O + ATP + L-Glutamine + UTP -> ADP + Phosphate + L-Glutamate + CTP + 2 H+ | cytosol | 6.3.4.2 | - | -
rxn05236: Ribonucleotide reductase: UTP | UTP + trdrd -> H2O + dUTP + trdox | cytosol | 1.17.4.2 | - | -
rxn01519: dUTP nucleotidohydrolase | H2O + dUTP -> PPi + dUMP | cytosol | 3.6.1.19, 3.6.1.23 | - | -